MapMan bin: Protein translocation > nucleus > nucleocytoplasmic transport > cargo receptor activities
Species: Ananas comosus
Database: MapMan bin assignment (PLAZA 5.0)
Identifier: 23.5.1.2
Parent bin: Protein translocation > nucleus > nucleocytoplasmic transport
Child terms with annotated genes: Protein translocation > nucleus > nucleocytoplasmic transport > cargo receptor activities > import karyopherin (IMPA) (5); Protein translocation > nucleus > nucleocytoplasmic transport > cargo receptor activities > export karyopherin (XPO2) (1); Protein translocation > nucleus > nucleocytoplasmic transport > cargo receptor activities > export karyopherin (XPO3/XPOT) (1); Protein translocation > nucleus > nucleocytoplasmic transport > cargo receptor activities > transport karyopherin (XPO4) (1); Protein translocation > nucleus > nucleocytoplasmic transport > cargo receptor activities > transport karyopherin (XPO5) (1); Protein translocation > nucleus > nucleocytoplasmic transport > cargo receptor activities > export karyopherin (XPO7) (1); Protein translocation > nucleus > nucleocytoplasmic transport > cargo receptor activities > transport karyopherin (TNPO3) (2); Protein translocation > nucleus > nucleocytoplasmic transport > cargo receptor activities > transport karyopherin (PLANTKAP) (1); Protein translocation > nucleus > nucleocytoplasmic transport > cargo receptor activities > import karyopherin (IMB1) (5); Protein translocation > nucleus > nucleocytoplasmic transport > cargo receptor activities > import karyopherin (IMB2) (1); Protein translocation > nucleus > nucleocytoplasmic transport > cargo receptor activities > import karyopherin (IMB3) (1); Protein translocation > nucleus > nucleocytoplasmic transport > cargo receptor activities > import karyopherin (IMB4) (1); Protein translocation > nucleus > nucleocytoplasmic transport > cargo receptor activities > import karyopherin (IMB5) (1); Protein translocation > nucleus > nucleocytoplasmic transport > cargo receptor activities > import karyopherin (KA120) (1); Protein translocation > nucleus > nucleocytoplasmic transport > cargo receptor activities > import karyopherin (SAD2/EMA1) (2); Protein translocation > nucleus > nucleocytoplasmic transport > cargo receptor activities > export karyopherin (XPO1) (3)

Protein translocation > nucleus > nucleocytoplasmic transport > cargo receptor activities > import karyopherin (IMPA) (5):
Aco000668, Aco001750, Aco007391, Aco021298, LOC109709237

Protein translocation > nucleus > nucleocytoplasmic transport > cargo receptor activities > export karyopherin (XPO2) (1):
- Aco004455

Protein translocation > nucleus > nucleocytoplasmic transport > cargo receptor activities > export karyopherin (XPO3/XPOT) (1):
Aco003972

Protein translocation > nucleus > nucleocytoplasmic transport > cargo receptor activities > transport karyopherin (XPO4) (1):
- Aco007744

Protein translocation > nucleus > nucleocytoplasmic transport > cargo receptor activities > transport karyopherin (XPO5) (1):
Aco026596

Protein translocation > nucleus > nucleocytoplasmic transport > cargo receptor activities > export karyopherin (XPO7) (1):
- Aco015018

Protein translocation > nucleus > nucleocytoplasmic transport > cargo receptor activities > transport karyopherin (TNPO3) (2):
Aco016158, LOC109714170

Protein translocation > nucleus > nucleocytoplasmic transport > cargo receptor activities > transport karyopherin (PLANTKAP) (1):
- Aco013665

Protein translocation > nucleus > nucleocytoplasmic transport > cargo receptor activities > import karyopherin (IMB1) (5):
- LOC109724437 (importin subunit beta-1-like)
- Aco024335
- Aco011080
- Aco012487
- LOC109717246 (importin subunit beta-1)

Protein translocation > nucleus > nucleocytoplasmic transport > cargo receptor activities > import karyopherin (IMB2) (1):
- Aco017723

Protein translocation > nucleus > nucleocytoplasmic transport > cargo receptor activities > import karyopherin (IMB3) (1):
- Aco021628

Protein translocation > nucleus > nucleocytoplasmic transport > cargo receptor activities > import karyopherin (IMB4) (1):
- Aco025819

Protein translocation > nucleus > nucleocytoplasmic transport > cargo receptor activities > import karyopherin (IMB5) (1):
- Aco015288

Protein translocation > nucleus > nucleocytoplasmic transport > cargo receptor activities > import karyopherin (KA120) (1):
Aco001575

Protein translocation > nucleus > nucleocytoplasmic transport > cargo receptor activities > import karyopherin (SAD2/EMA1) (2):
Aco028573, Aco026115

Protein translocation > nucleus > nucleocytoplasmic transport > cargo receptor activities > export karyopherin (XPO1) (3):
Aco007425, Aco008449, Aco025725
